Retinol metabolism - Anopheles coluzzii
KEGG pathway acoz00830
Organism: Anopheles coluzzii (Eukaryotes > Animals > Insects > Diptera)
Genes are placed on KEGG's reference pathway by orthology. The organism may not use every step.
Class: Metabolism > Metabolism of cofactors and vitamins

[Reactions]
  Retinoate => all-trans-Retinoyl-beta-glucuronide. Retinoate + UDP-glucuronate <=> all-trans-Retinoyl-beta-glucuronide + UDP (R02902, EC 2.4.1.17). Catalysed by glucuronosyltransferase: 120951287, 120958710, 120959006, 120959007, 120960113, 120953259, 120953260, 120954599, 120954755, 120948138, 120955198, 120948893, 120949183, 120949990, 120951035, 120957987.
  11-cis-Retinol => 11-cis-Retinyl palmitate. Palmitoyl-CoA + 11-cis-Retinol <=> CoA + 11-cis-Retinyl palmitate (R08381, EC 2.3.1.76). Catalysed by diacylglycerol O-acyltransferase 1: mdy (120959456).
  9-cis-Retinol <=> 9-cis-Retinal. 9-cis-Retinol + NADP+ <=> 9-cis-Retinal + NADPH + H+ (R08383, EC 1.1.1.-). Catalysed by dehydrogenase/reductase SDR family member 4: Dhrs4 (120950200); retinol dehydrogenase 12: 120953870, 120948196.
  Retinol <=> Retinal. Retinol + NAD+ <=> Retinal + NADH + H+ (R02124, EC 1.1.1.1, 1.1.1.105). Catalysed by S-(hydroxymethyl)glutathione dehydrogenase / alcohol dehydrogenase: Fdh (120957900); all-trans-retinol dehydrogenase (NAD+): 120958576, 120952876, 120955980.
  Retinol => Retinyl ester. Acyl-CoA + Retinol <=> CoA + Retinyl ester (R02366, EC 2.3.1.76). Catalysed by diacylglycerol O-acyltransferase 1: mdy.
  Retinol <=> Retinyl palmitate. Palmitoyl-CoA + Retinol <=> CoA + Retinyl palmitate (R02367, EC 2.3.1.76). Catalysed by diacylglycerol O-acyltransferase 1: mdy.
  Retinol <=> Retinal. Retinol + NADP+ <=> Retinal + NADPH + H+ (R08379, EC 1.1.1.300). Catalysed by dehydrogenase/reductase SDR family member 4: Dhrs4; retinol dehydrogenase 12: 120953870, 120948196; retinol dehydrogenase 13: 120947685.

[Compounds on the reference map, across all species]
Retinal; Retinol; Retinoate; Rhodopsin; 11-cis-Retinol; Retinyl ester; beta-Carotene; 11-cis-Retinal; Retinyl palmitate; 11-cis-Retinyl palmitate; Bathorhodopsin; Lumirhodopsin; Metarhodopsin; Iodopsin; all-trans-Retinoyl-beta-glucuronide; all-trans-13,14-Dihydroretinol; 9-cis-Retinoic acid; all-trans-4-Hydroxyretinoic acid; all-trans-4-Oxoretinoic acid; all-trans-18-Hydroxyretinoic acid; all-trans-5,6-Epoxyretinoic acid; 9-cis-Retinal; 9-cis-Retinol; 4-Oxoretinol; all-trans-3,4-Didehydroretinol
